# Exopolysaccharide biosynthesis - Deinococcus irradiatisoli
KEGG pathway dez00543
Organism: Deinococcus irradiatisoli (Prokaryotes > Bacteria > Deinococcota > Deinococcus)
The steps and any description are KEGG's general ones. This genome's genes are matched to them by orthology.
Class: Metabolism > Glycan biosynthesis and metabolism

[Genes]
DKM44_11780: undecaprenyl/decaprenyl-phosphate alpha-N-acetylglucosaminyl 1-phosphate transferase [K02851; EC 2.7.8.33, 2.7.8.35]
DKM44_06800: membrane-bound O-acyltransferase family protein [K19294]
DKM44_06625: hypothetical protein [K19295]
DKM44_06805: hypothetical protein [K19295]
DKM44_06795: hypothetical protein [K19296]
